Organism: Herbinix hemicellulosilytica. Proteins placed by automatic annotation (unreviewed entries).

Sub-pathway: (4-hydroxyphenyl)pyruvate from prephenate (NAD(+) route)
Step 1 of 1: prephenate dehydrogenase (EC 1.3.1.12). Genes: HHT355_1626 (A0A0H5SH42)
  prephenate + NAD(+) = 3-(4-hydroxyphenyl)pyruvate + CO2 + NADH [RHEA:13869]

Pathway: L-tyrosine biosynthesis (amino-acid biosynthesis) in Herbinix hemicellulosilytica.
